EMBL GEMs Kordia algicida OT 1: Transport, Outer Membrane
Organism: Kordia algicida OT 1
10 reactions and 3 genes.
The model file names no subsystems; reactions are grouped by the subsystem or pathway that their identifiers have in BiGG, VMH, KEGG or MetaCyc, so a group may be only a fragment of its pathway.

reaction | equation | compartment | EC | gene rule | PMID
3MBtex: 3-methylbutanoic acid transport via diffusion (extracellular to periplasm) | 3-Methylbutanoic acid [extracellular space] <-> 3-Methylbutanoic acid [periplasm] | several | - | WP_007094479.1 or WP_007095216.1 | -
ASO4tex: Arsenate transporter (extracellular to periplasm) | Arsenate [extracellular space] <-> Arsenate [periplasm] | several | - | WP_007094479.1 or WP_007095216.1 | -
FEENTERtonex: Fe-enterobactin transport via ton system (extracellular) | Fe-enterobactin [extracellular space] + H+ [periplasm] -> H+ [cytosol] + Fe-enterobactin [periplasm] | several | - | - | -
GUAtex: Guanine transport via diffusion (extracellular to periplasm) | Guanine [extracellular space] <-> Guanine [periplasm] | several | - | WP_007094479.1 or WP_007095216.1 | -
HCO3tex: Bicarbonate transport via diffusion (extracellular to periplasm) | Bicarbonate [extracellular space] <-> Bicarbonate [periplasm] | several | - | - | -
IBTtex: Isobutyrate transport via diffusion (extracellular to periplasm) | Isobutyrate [extracellular space] <-> Isobutyrate [periplasm] | several | - | WP_007094479.1 or WP_007095216.1 | -
K2L4Atex: KDO(2)-lipid IV A transport via vector (periplasm to extracellular) | KDO(2)-lipid IV(A) [periplasm] -> KDO(2)-lipid IV(A) [extracellular space] | several | - | - | -
OXFOtex: Oxalate:Formate antiporter (extracellular to periplasm) | Oxalate [extracellular space] <-> Oxalate [periplasm] | several | - | WP_007094479.1 or WP_007095216.1 | -
SALCHS4FEtonex: Salmochelin S4 Fe III transport via ton system extracellular | H+ [periplasm] + Salmochelin-S4-Fe-III [extracellular space] -> H+ [cytosol] + Salmochelin-S4-Fe-III [periplasm] | several | - | - | -
TOLtex: Toluene  outer membrane porin transport | Toluene [extracellular space] <-> Toluene [periplasm] | several | - | WP_007094479.1 or WP_007095216.1 or WP_007095226.1 | -

Genes: WP_007094479.1, WP_007095216.1, WP_007095226.1